Riboflavin biosynthesis in Dethiosulfovibrio peptidovorans DSM 11002

Class: Cofactor biosynthesis. Proteins placed by automatic annotation (unreviewed entries).

Sub-pathway: 2-hydroxy-3-oxobutyl phosphate from D-ribulose 5-phosphate
Step 1 of 1: 3,4-dihydroxy-2-butanone-4-phosphate synthase (EC 4.1.99.12). Genes: ribB (Dpep_2236, D2Z3Z7)
  D-ribulose 5-phosphate = (2S)-2-hydroxy-3-oxobutyl phosphate + formate + H(+) [RHEA:18457]
Step 1 of 1: 3,4-dihydroxy-2-butanone-4-phosphate synthase (EC 4.1.99.12); GTP cyclohydrolase II (EC 3.5.4.25). Genes: ribBA (Dpep_2230, D2Z3Z1)
  D-ribulose 5-phosphate = (2S)-2-hydroxy-3-oxobutyl phosphate + formate + H(+) [RHEA:18457]
  GTP + 4 H2O = 2,5-diamino-6-hydroxy-4-(5-phosphoribosylamino)-pyrimidine + formate + 2 phosphate + 3 H(+) [RHEA:23704]

Sub-pathway: 5-amino-6-(D-ribitylamino)uracil from GTP
Step 2 of 4: diaminohydroxyphosphoribosylaminopyrimidine deaminase (EC 3.5.4.26); 5-amino-6-(5-phosphoribosylamino)uracil reductase (EC 1.1.1.193). Genes: Dpep_2232 (D2Z3Z3)
  2,5-diamino-6-hydroxy-4-(5-phosphoribosylamino)-pyrimidine + H2O + H(+) = 5-amino-6-(5-phospho-D-ribosylamino)uracil + NH4(+) [RHEA:21868]
  5-amino-6-(5-phospho-D-ribitylamino)uracil + NADP(+) = 5-amino-6-(5-phospho-D-ribosylamino)uracil + NADPH + H(+) [RHEA:17845]

Sub-pathway: riboflavin from 2-hydroxy-3-oxobutyl phosphate and 5-amino-6-(D-ribitylamino)uracil
Step 1 of 2: 6,7-dimethyl-8-ribityllumazine synthase (EC 2.5.1.78). Genes: ribH (Dpep_2229, D2Z3Z0)
  (2S)-2-hydroxy-3-oxobutyl phosphate + 5-amino-6-(D-ribitylamino)uracil = 6,7-dimethyl-8-(1-D-ribityl)lumazine + phosphate + 2 H2O + H(+) [RHEA:26152]
